# RNA processing > RNA modification > adenosine deamination

Organism: Cenchrus purpureus
Source: MapMan bin assignment (PLAZA 5.0)

RNA processing > RNA modification > adenosine deamination > tRNA adenosine deaminase (TAD1) (4):
- GWHGAORA020761
- GWHGAORA020764
- GWHGAORA063665
- GWHGAORA063693

RNA processing > RNA modification > adenosine deamination > TAD2-TAD3 tRNA adenosine deaminase complex (6):
GWHGAORA027358, GWHGAORA060591, GWHGAORA055786, GWHGAORA029814, GWHGAORA027579, GWHGAORA047633

Identifier: 16.5.1
Parent bin: RNA processing > RNA modification
Child terms with annotated genes: RNA processing > RNA modification > adenosine deamination > tRNA adenosine deaminase (TAD1) (4); RNA processing > RNA modification > adenosine deamination > TAD2-TAD3 tRNA adenosine deaminase complex (6)
